A KEGG organism pathway
Organism: Corynebacterium ureicelerivorans (Prokaryotes > Bacteria > Actinomycetota > Corynebacterium)
Projected from a reference pathway through KEGG orthologs, so not all of it need apply to this organism.

[Reaction sequence 1]
1. Acetyl-CoA + Oxaloacetate <=> Citrate. Citrate + CoA <=> Acetyl-CoA + H2O + Oxaloacetate (R00351, EC 2.3.3.1). Catalysed by citrate synthase: CUREI_03435.
2. Citrate <=> Isocitrate. Citrate <=> cis-Aconitate + H2O (R01325, EC 4.2.1.3). Catalysed by aconitate hydratase A / 2-methylisocitrate dehydratase: acnA (CUREI_06285). Then: Isocitrate <=> cis-Aconitate + H2O (R01900, EC 4.2.1.3). Catalysed by aconitate hydratase A / 2-methylisocitrate dehydratase: acnA. Alternatively: Citrate <=> Isocitrate (R01324, EC 4.2.1.3). Catalysed by aconitate hydratase A / 2-methylisocitrate dehydratase: acnA.
3. Isocitrate => 2-Oxoglutarate. Isocitrate + NADP+ <=> Oxalosuccinate + NADPH + H+ (R01899, EC 1.1.1.42). Catalysed by isocitrate dehydrogenase: CUREI_02130. Then: Oxalosuccinate <=> 2-Oxoglutarate + CO2 (R00268, EC 1.1.1.42). Catalysed by isocitrate dehydrogenase: CUREI_02130. Alternatively: Isocitrate + NADP+ <=> 2-Oxoglutarate + CO2 + NADPH + H+ (R00267, EC 1.1.1.42). Catalysed by isocitrate dehydrogenase: CUREI_02130.
4. 2-Oxoglutarate + Enzyme N6-(lipoyl)lysine => [Dihydrolipoyllysine-residue succinyltransferase] S-succinyldihydrolipoyllysine. 2-Oxoglutarate + Thiamin diphosphate <=> 3-Carboxy-1-hydroxypropyl-ThPP + CO2 (R00621, EC 1.2.4.2). Catalysed by multifunctional 2-oxoglutarate metabolism enzyme: kgd (CUREI_04780). Then: 3-Carboxy-1-hydroxypropyl-ThPP + Enzyme N6-(lipoyl)lysine <=> [Dihydrolipoyllysine-residue succinyltransferase] S-succinyldihydrolipoyllysine + Thiamin diphosphate (R03316, EC 1.2.4.2). Catalysed by multifunctional 2-oxoglutarate metabolism enzyme: kgd. Alternatively: 2-Oxoglutarate + Enzyme N6-(lipoyl)lysine <=> [Dihydrolipoyllysine-residue succinyltransferase] S-succinyldihydrolipoyllysine + CO2 (R01700, EC 1.2.4.2). Catalysed by multifunctional 2-oxoglutarate metabolism enzyme: kgd.
5. [Dihydrolipoyllysine-residue succinyltransferase] S-succinyldihydrolipoyllysine <=> Succinyl-CoA + Enzyme N6-(dihydrolipoyl)lysine. Succinyl-CoA + Enzyme N6-(dihydrolipoyl)lysine <=> CoA + [Dihydrolipoyllysine-residue succinyltransferase] S-succinyldihydrolipoyllysine (R02570, EC 2.3.1.61). Catalysed by multifunctional 2-oxoglutarate metabolism enzyme: kgd.
6. Enzyme N6-(dihydrolipoyl)lysine <=> Enzyme N6-(lipoyl)lysine. Enzyme N6-(dihydrolipoyl)lysine + NAD+ <=> Enzyme N6-(lipoyl)lysine + NADH + H+ (R07618, EC 1.8.1.4). Catalysed by dihydrolipoyl dehydrogenase: CUREI_00915.
7. Succinyl-CoA <=> Succinate. Succinyl-CoA + Acetate <=> Acetyl-CoA + Succinate (R10343, EC 2.8.3.18). Catalysed by succinyl-CoA:acetate CoA-transferase: CUREI_09460.
8. Succinate <=> Fumarate. Quinone + Succinate <=> Hydroquinone + Fumarate (R02164, EC 1.3.5.1). Catalysed by succinate dehydrogenase flavoprotein subunit: sdhA (CUREI_00930); succinate dehydrogenase iron-sulfur subunit: CUREI_00935; succinate dehydrogenase cytochrome b subunit: CUREI_00925.
9. Fumarate <=> (S)-Malate. (S)-Malate <=> Fumarate + H2O (R01082, EC 4.2.1.2). Catalysed by fumarate hydratase, class II: aspA (CUREI_04245).
10. (S)-Malate => Oxaloacetate. (S)-Malate + NAD+ <=> Oxaloacetate + NADH + H+ (R00342, EC 1.1.1.37). Catalysed by malate dehydrogenase: CUREI_08880. Alternatively: (S)-Malate + Quinone <=> Oxaloacetate + Hydroquinone (R00361, EC 1.1.5.4). Catalysed by malate dehydrogenase (quinone): CUREI_07420.

[Further reactions]
  [Dihydrolipoyllysine-residue acetyltransferase] S-acetyldihydrolipoyllysine <=> Acetyl-CoA + Enzyme N6-(dihydrolipoyl)lysine. Acetyl-CoA + Enzyme N6-(dihydrolipoyl)lysine <=> CoA + [Dihydrolipoyllysine-residue acetyltransferase] S-acetyldihydrolipoyllysine (R02569, EC 2.3.1.12). Catalysed by pyruvate dehydrogenase E2 component (dihydrolipoyllysine-residue acetyltransferase): CUREI_08105.
  Oxaloacetate => Phosphoenolpyruvate. GTP + Oxaloacetate <=> GDP + Phosphoenolpyruvate + CO2 (R00431, EC 4.1.1.32). Catalysed by phosphoenolpyruvate carboxykinase (GTP): CUREI_10385.
  Oxaloacetate => Phosphoenolpyruvate. ITP + Oxaloacetate <=> IDP + Phosphoenolpyruvate + CO2 (R00726, EC 4.1.1.32). Catalysed by phosphoenolpyruvate carboxykinase (GTP): CUREI_10385.
  Pyruvate => Oxaloacetate. ATP + Pyruvate + HCO3- <=> ADP + Orthophosphate + Oxaloacetate (R00344, EC 6.4.1.1). Catalysed by pyruvate carboxylase: CUREI_02235.

This pathway is Citrate cycle (TCA cycle) - Corynebacterium ureicelerivorans.
KEGG pathway cuv00020
Class: Metabolism > Carbohydrate metabolism

[Modules complete in this genome]
  Citrate cycle, first carbon oxidation, oxaloacetate => 2-oxoglutarate (M00010)
  Citrate cycle, second carbon oxidation, 2-oxoglutarate => oxaloacetate (M00011)
  Gluconeogenesis, oxaloacetate => fructose-6P (M00003)
  Citrate cycle (TCA cycle, Krebs cycle) (M00009)
